Organism: Homo sapiens
Evidence: text mining, prediction, high-throughput screens or automatic expansion of pathway diagrams; not curated as such by hand

Text-mined or predicted regulation:
1. Transcription factors without a cited paper, each regulates transcription of [this gene product]: CTCF, EGR1, ETS1, FOS, FOXP1, GATA3, HNF4A, SOX2, STAT1, TAL1 [PAZAR, DoRothEA confidence D]; GABPA [ENCODE-proximal]; GATA2 [ENCODE-proximal, PAZAR, DoRothEA confidence D]; STAT2, ZNF766 [ReMap, DoRothEA confidence D]
2. Phosphorylation at Ser62 by PAK4 [PhosphoNetworks]
3. Phosphorylation at Thr401 by NEK6 [PhosphoNetworks]
4. Phosphorylation at Ser522 by PAK4 [PhosphoNetworks]
5. Phosphorylation at Ser545 by NEK6 [PhosphoNetworks]

Target: DCP1A
Identifier: Q9NPI6
Protein name: mRNA-decapping enzyme 1A